Organism: Carpinus fangiana
Source: MapMan bin assignment (PLAZA 5.0)

Genes assigned to this bin (6):
Cfa002197, Cfa018123, Cfa018124, Cfa024263, Cfa024825, Cfa025730

MapMan bin: Solute transport > carrier-mediated transport > APC superfamily > APC family > gamma-aminobutyric acid transporter (GABP)
Identifier: 24.2.3.5.3
Parent bin: Solute transport > carrier-mediated transport > APC superfamily > APC family
